Organism: Petrotoga miotherma DSM 10691. Proteins placed by automatic annotation (unreviewed entries).

Sub-pathway: isopentenyl diphosphate from 1-deoxy-D-xylulose 5-phosphate
Step 1 of 6: 1-deoxy-D-xylulose-5-phosphate reductoisomerase (EC 1.1.1.267). Genes: dxr (X928_02185, A0A2K1PG96)
  2-C-methyl-D-erythritol 4-phosphate + NADP(+) = 1-deoxy-D-xylulose 5-phosphate + NADPH + H(+) [RHEA:13717]
Step 2 of 6: 2-C-methyl-D-erythritol 4-phosphate cytidylyltransferase (EC 2.7.7.60). Genes: ispD (X928_10215, A0A2K1P3I4)
  2-C-methyl-D-erythritol 4-phosphate + CTP + H(+) = 4-CDP-2-C-methyl-D-erythritol + diphosphate [RHEA:13429]
Step 3 of 6: 4-(cytidine 5'-diphospho)-2-C-methyl-D-erythritol kinase (EC 2.7.1.148). Genes: ispE (X928_06135, A0A2K1PAN7)
  4-CDP-2-C-methyl-D-erythritol + ATP = 4-CDP-2-C-methyl-D-erythritol 2-phosphate + ADP + H(+) [RHEA:18437]
Step 4 of 6: 2-C-methyl-D-erythritol 2,4-cyclodiphosphate synthase (EC 4.6.1.12). Genes: ispF (X928_07140, A0A2K1P9Y4)
  4-CDP-2-C-methyl-D-erythritol 2-phosphate = 2-C-methyl-D-erythritol 2,4-cyclic diphosphate + CMP [RHEA:23864]
Step 5 of 6: (E)-4-hydroxy-3-methylbut-2-enyl-diphosphate synthase (flavodoxin) (EC 1.17.7.3). Genes: ispG (X928_02195, A0A2K1PG84)
  (2E)-4-hydroxy-3-methylbut-2-enyl diphosphate + oxidized [flavodoxin] + H2O + 2 H(+) = 2-C-methyl-D-erythritol 2,4-cyclic diphosphate + reduced [flavodoxin] [RHEA:43604]
Step 6 of 6: 4-hydroxy-3-methylbut-2-enyl diphosphate reductase (EC 1.17.7.4). Genes: ispH (X928_08605, A0A2K1P843)
  isopentenyl diphosphate + 2 oxidized [2Fe-2S]-[ferredoxin] + H2O = (2E)-4-hydroxy-3-methylbut-2-enyl diphosphate + 2 reduced [2Fe-2S]-[ferredoxin] + 2 H(+) [RHEA:24488]
  dimethylallyl diphosphate + 2 oxidized [2Fe-2S]-[ferredoxin] + H2O = (2E)-4-hydroxy-3-methylbut-2-enyl diphosphate + 2 reduced [2Fe-2S]-[ferredoxin] + 2 H(+) [RHEA:24825]

Pathway: isopentenyl diphosphate biosynthesis via DXP pathway (isoprenoid biosynthesis) in Petrotoga miotherma DSM 10691.
